Guanine degradation in Fusarium ambrosium

Class: Purine metabolism. Proteins placed by automatic annotation (unreviewed entries).

Sub-pathway: xanthine from guanine
Step 1 of 1: guanine deaminase (EC 3.5.4.3). Genes: CDV31_005013 (A0A428UM76)
  guanine + H2O + H(+) = xanthine + NH4(+) [RHEA:14665]
